Pathway: Fructose and mannose metabolism - Leucobacter denitrificans
KEGG pathway ldn00051
Organism: Leucobacter denitrificans (Prokaryotes > Bacteria > Actinomycetota > Leucobacter)
Genes are placed on KEGG's reference pathway by orthology. The organism may not use every step.
Class: Metabolism > Carbohydrate metabolism

GDP-Man biosynthesis, Man => GDP-Man (module M01015, partly present):
1. D-Mannose => D-Mannose 6-phosphate. Reaction R01326. No gene is listed for this step.
2. D-Mannose 6-phosphate <=> D-Mannose 1-phosphate (R01818, EC 5.4.2.8). Catalysed by phosphomannomutase: H9L06_05925.
3. D-Mannose 1-phosphate => GDP-mannose. GTP + D-Mannose 1-phosphate <=> Diphosphate + GDP-mannose (R00885, EC 2.7.7.13). Catalysed by mannose-1-phosphate guanylyltransferase: H9L06_05495, H9L06_09030.

Further reactions:
* D-Fructose 6-phosphate => D-Fructose 1,6-bisphosphate. ATP + D-Fructose 6-phosphate <=> ADP + D-Fructose 1,6-bisphosphate (R00756, EC 2.7.1.11). Catalysed by ATP-dependent phosphofructokinase / diphosphate-dependent phosphofructokinase: H9L06_10075.
* D-Fructose 1,6-bisphosphate => D-Fructose 6-phosphate. D-Fructose 1,6-bisphosphate + H2O <=> D-Fructose 6-phosphate + Orthophosphate (R00762, EC 3.1.3.11). Catalysed by fructose-1,6-bisphosphatase II: glpX (H9L06_04605).
* D-Fructose 6-phosphate <=> D-Fructose 1,6-bisphosphate. Diphosphate + D-Fructose 6-phosphate <=> Orthophosphate + D-Fructose 1,6-bisphosphate (R00764, EC 2.7.1.90). Catalysed by ATP-dependent phosphofructokinase / diphosphate-dependent phosphofructokinase: H9L06_10075.
* D-Fructose 1,6-bisphosphate <=> D-Glyceraldehyde 3-phosphate. D-Fructose 1,6-bisphosphate <=> Glycerone phosphate + D-Glyceraldehyde 3-phosphate (R01068, EC 4.1.2.13). Catalysed by fructose-bisphosphate aldolase, class II: fbaA (H9L06_04610).
* D-Glyceraldehyde 3-phosphate <=> Glycerone phosphate (R01015, EC 5.3.1.1). Catalysed by triosephosphate isomerase (TIM): H9L06_02295.
* D-Fructose 1-phosphate <=> Glycerone phosphate + D-Glyceraldehyde (R02568, EC 4.1.2.13). Catalysed by fructose-bisphosphate aldolase, class II: fbaA.
* 2,4-Diketo-3-deoxy-L-fuconate => (S)-Lactate. 2,4-Diketo-3-deoxy-L-fuconate + H2O <=> (S)-Lactate + Pyruvate (R10691, EC 3.7.1.26). Catalysed by 2,4-didehydro-3-deoxy-L-rhamnonate hydrolase: H9L06_11350.
* D-Allose 6-phosphate <=> D-Allulose 6-phosphate (R09030, EC 5.3.1.6). Catalysed by ribose 5-phosphate isomerase B: H9L06_01080.
